Regulon: Gorai.007G287500 targets
Species: Gossypium raimondii
Database: PlantRegMap
Method: promoter scan with the factor's binding motif, no further support

Genes with the motif in their promoter (393):
Gorai.001G000100, Gorai.001G009600, Gorai.001G010700, Gorai.001G022800, Gorai.001G033100, Gorai.001G035400, Gorai.001G040900, Gorai.001G042100, Gorai.001G047400, Gorai.001G049200, Gorai.001G049300, Gorai.001G069800, Gorai.001G073600, Gorai.001G079100, Gorai.001G085000, Gorai.001G100400, Gorai.001G105400, Gorai.001G148400, Gorai.001G156600, Gorai.001G162000, Gorai.001G162900, Gorai.001G163900, Gorai.001G169200, Gorai.001G177000, Gorai.001G181900,
Gorai.001G194700, Gorai.001G202200, Gorai.001G205900, Gorai.001G218200, Gorai.001G232400, Gorai.001G274300, Gorai.002G021300, Gorai.002G063300, Gorai.002G070100, Gorai.002G078900, Gorai.002G103900, Gorai.002G111100, Gorai.002G115900, Gorai.002G144300, Gorai.002G144600, Gorai.002G147300, Gorai.002G147900, Gorai.002G156200, Gorai.002G175100, Gorai.002G194400, Gorai.002G199300, Gorai.002G199400, Gorai.002G199600, Gorai.002G217000, Gorai.002G225100,
Gorai.003G004800, Gorai.003G036600, Gorai.003G038900, Gorai.003G044600, Gorai.003G068300, Gorai.003G068800, Gorai.003G074000, Gorai.003G076900, Gorai.003G082800, Gorai.003G086900, Gorai.003G096500, Gorai.003G101300, Gorai.003G112400, Gorai.003G127900, Gorai.003G152300, Gorai.003G176500, Gorai.004G011400, Gorai.004G025800, Gorai.004G025900, Gorai.004G036300, Gorai.004G038200, Gorai.004G046000, Gorai.004G056500, Gorai.004G064800, Gorai.004G068300,
Gorai.004G078800, Gorai.004G099700, Gorai.004G100800, Gorai.004G106300, Gorai.004G131500, Gorai.004G162700, Gorai.004G180000, Gorai.004G183800, Gorai.004G185000, Gorai.004G188000, Gorai.004G191000, Gorai.004G203300, Gorai.004G203600, Gorai.004G217700, Gorai.004G221700, Gorai.004G232000, Gorai.004G233300, Gorai.004G275900, Gorai.005G006900, Gorai.005G008500, Gorai.005G014300, Gorai.005G042600, Gorai.005G054700, Gorai.005G077900, Gorai.005G084900,
Gorai.005G086400, Gorai.005G086800, Gorai.005G094800, Gorai.005G108500, Gorai.005G118000, Gorai.005G121300, Gorai.005G176700, Gorai.005G195200, Gorai.005G238700, Gorai.005G244100, Gorai.005G245600, Gorai.005G246900, Gorai.005G254500, Gorai.005G258200, Gorai.005G265300, Gorai.005G269100, Gorai.005G269200, Gorai.006G003100, Gorai.006G006000, Gorai.006G018000, Gorai.006G032200, Gorai.006G037500, Gorai.006G040100, Gorai.006G046300, Gorai.006G060900,
Gorai.006G061000, Gorai.006G080200, Gorai.006G126800, Gorai.006G129200, Gorai.006G143000, Gorai.006G148900, Gorai.006G163900, Gorai.006G170000, Gorai.006G174000, Gorai.006G176700, Gorai.006G181300, Gorai.006G187900, Gorai.006G192800, Gorai.006G217900, Gorai.006G222800, Gorai.006G228500, Gorai.006G245700, Gorai.006G251100, Gorai.006G258100, Gorai.006G261800, Gorai.006G263100, Gorai.006G263600, Gorai.006G263800, Gorai.006G264000, Gorai.006G267400,
Gorai.007G008800, Gorai.007G024400, Gorai.007G026700, Gorai.007G034000, Gorai.007G035100, Gorai.007G049500, Gorai.007G057900, Gorai.007G058500, Gorai.007G058600, Gorai.007G059100, Gorai.007G079400, Gorai.007G090500, Gorai.007G100200, Gorai.007G100900, Gorai.007G110400, Gorai.007G114200, Gorai.007G146400, Gorai.007G154400, Gorai.007G176900, Gorai.007G178800, Gorai.007G189400, Gorai.007G190400, Gorai.007G206100, Gorai.007G206900, Gorai.007G214200,
Gorai.007G221300, Gorai.007G222000, Gorai.007G236900, Gorai.007G265300, Gorai.007G271000, Gorai.007G271100, Gorai.007G276600, Gorai.007G306600, Gorai.007G312500, Gorai.007G333100, Gorai.007G352400, Gorai.007G366000, Gorai.007G366400, Gorai.007G366600, Gorai.007G371400, Gorai.008G009900, Gorai.008G018200, Gorai.008G019400, Gorai.008G026300, Gorai.008G032400, Gorai.008G033200, Gorai.008G035800, Gorai.008G052300, Gorai.008G066900, Gorai.008G128100,
Gorai.008G133700, Gorai.008G146000, Gorai.008G174600, Gorai.008G187200, Gorai.008G190300, Gorai.008G194700, Gorai.008G196300, Gorai.008G225700, Gorai.008G247000, Gorai.008G255200, Gorai.008G261800, Gorai.008G263600, Gorai.009G006900, Gorai.009G012500, Gorai.009G014400, Gorai.009G021100, Gorai.009G021300, Gorai.009G021400, Gorai.009G030500, Gorai.009G036400, Gorai.009G042200, Gorai.009G047000, Gorai.009G053100, Gorai.009G074200, Gorai.009G079600,
Gorai.009G085100, Gorai.009G098300, Gorai.009G126000, Gorai.009G130000, Gorai.009G140100, Gorai.009G156000, Gorai.009G169000, Gorai.009G173700, Gorai.009G188000, Gorai.009G190600, Gorai.009G196600, Gorai.009G199400, Gorai.009G211300, Gorai.009G214200, Gorai.009G217800, Gorai.009G226200, Gorai.009G228300, Gorai.009G235600, Gorai.009G236100, Gorai.009G249900, Gorai.009G251500, Gorai.009G277100, Gorai.009G289600, Gorai.009G290900, Gorai.009G292400,
Gorai.009G296200, Gorai.009G316700, Gorai.009G337600, Gorai.009G359800, Gorai.009G365700, Gorai.009G374000, Gorai.009G384700, Gorai.009G384900, Gorai.009G385300, Gorai.009G385400, Gorai.009G388700, Gorai.009G406200, Gorai.009G422500, Gorai.009G434100, Gorai.009G438300, Gorai.010G025900, Gorai.010G026300, Gorai.010G031800, Gorai.010G034600, Gorai.010G035600, Gorai.010G060700, Gorai.010G062900, Gorai.010G078400, Gorai.010G093300, Gorai.010G104700,
Gorai.010G117600, Gorai.010G119400, Gorai.010G129600, Gorai.010G134300, Gorai.010G153400, Gorai.010G157100, Gorai.010G170300, Gorai.010G174300, Gorai.010G175100, Gorai.010G183000, Gorai.010G204000, Gorai.010G231300, Gorai.010G246700, Gorai.010G246800, Gorai.010G254100, Gorai.011G002000, Gorai.011G020900, Gorai.011G026600, Gorai.011G034500, Gorai.011G038300, Gorai.011G046700, Gorai.011G062300, Gorai.011G062400, Gorai.011G063500, Gorai.011G072300,
Gorai.011G079000, Gorai.011G082400, Gorai.011G084800, Gorai.011G087800, Gorai.011G101800, Gorai.011G102500, Gorai.011G113700, Gorai.011G119000, Gorai.011G137400, Gorai.011G145000, Gorai.011G155800, Gorai.011G158300, Gorai.011G173700, Gorai.011G176000, Gorai.011G189300, Gorai.011G191600, Gorai.011G194500, Gorai.011G198200, Gorai.011G201100, Gorai.011G203600, Gorai.011G225600, Gorai.011G226600, Gorai.011G226700, Gorai.011G242500, Gorai.011G249500,
Gorai.011G249900, Gorai.011G250700, Gorai.011G267000, Gorai.011G268800, Gorai.011G272100, Gorai.011G278200, Gorai.011G280000, Gorai.011G292700, Gorai.011G293400, Gorai.012G023600, Gorai.012G047500, Gorai.012G050000, Gorai.012G060000, Gorai.012G060100, Gorai.012G083900, Gorai.012G089300, Gorai.012G093700, Gorai.012G109100, Gorai.012G112400, Gorai.012G133100, Gorai.012G136300, Gorai.012G143300, Gorai.012G150500, Gorai.012G156800, Gorai.012G164400,
Gorai.012G164600, Gorai.012G178800, Gorai.013G005800, Gorai.013G022700, Gorai.013G023300, Gorai.013G031000, Gorai.013G033600, Gorai.013G037100, Gorai.013G052100, Gorai.013G052400, Gorai.013G055700, Gorai.013G071800, Gorai.013G087600, Gorai.013G090900, Gorai.013G096300, Gorai.013G098800, Gorai.013G099800, Gorai.013G101900, Gorai.013G107900, Gorai.013G115800, Gorai.013G121200, Gorai.013G132200, Gorai.013G152400, Gorai.013G156800, Gorai.013G159800,
Gorai.013G166400, Gorai.013G180200, Gorai.013G181500, Gorai.013G186100, Gorai.013G188300, Gorai.013G188700, Gorai.013G189000, Gorai.013G189100, Gorai.013G195400, Gorai.013G221900, Gorai.013G226800, Gorai.013G228200, Gorai.013G237400, Gorai.013G237600, Gorai.013G238800, Gorai.013G272600, Gorai.N000600, Gorai.N021300
